Organism: Crocosphaera chwakensis CCY0110. Proteins placed by automatic annotation (unreviewed entries).

Member: preQ1 synthase (EC 1.7.1.13). Genes: queF (CY0110_17787, A3IIN9)
  7-aminomethyl-7-carbaguanine + 2 NADP(+) = 7-cyano-7-carbaguanine + 2 NADPH + 3 H(+) [RHEA:13409]
Member: tRNA-guanosine(34) preQ1 transglycosylase (EC 2.4.2.29). Genes: tgt (CY0110_21400, A3IRI4)
  7-aminomethyl-7-carbaguanine + guanosine(34) in tRNA = 7-aminomethyl-7-carbaguanosine(34) in tRNA + guanine [RHEA:24104]
Member: S-adenosylmethionine:tRNA ribosyltransferase-isomerase (EC 2.4.99.17). Genes: queA (CY0110_21115, A3IRC7)
  7-aminomethyl-7-carbaguanosine(34) in tRNA + S-adenosyl-L-methionine = epoxyqueuosine(34) in tRNA + adenine + L-methionine + 2 H(+) [RHEA:32155]
Member: epoxyqueuosine reductase (EC 1.17.99.6). Genes: queG (CY0110_00765, A3IWQ0)
  epoxyqueuosine(34) in tRNA + AH2 = queuosine(34) in tRNA + A + H2O [RHEA:32159]

Pathway: tRNA-queuosine biosynthesis (trna modification) in Crocosphaera chwakensis CCY0110.
